Chromatin organisation > nucleosome remodeling > SWR1 chromatin remodeling complex > helicase component RVB
Lonicera japonica, MapMan bin assignment (PLAZA 5.0)

Identifier: 12.4.4.5
Parent bin: Chromatin organisation > nucleosome remodeling > SWR1 chromatin remodeling complex

Genes assigned to this bin (2):
- Lj2A1029T33
- Lj1C191T4
